Organism: Arabidopsis thaliana
Source: MapMan bin assignment (Mercator4 X4, Ensembl Plants 39)

Genes assigned to this bin (6):
- ILL6 (IAA-amino acid hydrolase ILR1-like 6)
- ILL1 (IAA-leucine resistant (ILR)-like 1)
- ILL2 (IAA-leucine resistant (ILR)-like 2)
- ILL3 (IAA-leucine-resistant (ILR1)-like 3)
- ILL5 (IAA-amino acid hydrolase ILR1-like 5)
- ILR1 (Peptidase M20/M25/M40 family protein)

MapMan bin: Protein degradation > peptidase families > metallopeptidase activities > aminopeptidase activities > M20 IAA-amino acid hydrolase
Identifier: 19.5.5.6.6
Parent bin: Protein degradation > peptidase families > metallopeptidase activities > aminopeptidase activities
